DTDP-L-rhamnose biosynthesis in Neptunomonas concharum

Class: Carbohydrate biosynthesis. Proteins placed by automatic annotation (unreviewed entries).

Member: dTDP-4-dehydrorhamnose 3,5-epimerase (EC 5.1.3.13). Genes: rfbC (F0U83_03605, A0A5P1R990)
  dTDP-4-dehydro-6-deoxy-alpha-D-glucose = dTDP-4-dehydro-beta-L-rhamnose [RHEA:16969]
Member: dTDP-4-dehydrorhamnose reductase (EC 1.1.1.133). Genes: rfbD (F0U83_03595, A0A5P1R8A0), rfbD (F0U83_15620, A0A5P1RFI9)
  dTDP-beta-L-rhamnose + NADP(+) = dTDP-4-dehydro-beta-L-rhamnose + NADPH + H(+) [RHEA:21796]
